Redox homeostasis > ascorbate-based redox regulation > ascorbate metabolism > L-galactose biosynthesis pathway
Malus domestica, MapMan bin assignment (PLAZA 5.0)

Identifier: 10.5.6.1
Parent bin: Redox homeostasis > ascorbate-based redox regulation > ascorbate metabolism
Child terms with annotated genes: Redox homeostasis > ascorbate-based redox regulation > ascorbate metabolism > L-galactose biosynthesis pathway > phosphomannose isomerase (PMI) (4); Redox homeostasis > ascorbate-based redox regulation > ascorbate metabolism > L-galactose biosynthesis pathway > phosphomannomutase (PMM) (2); Redox homeostasis > ascorbate-based redox regulation > ascorbate metabolism > L-galactose biosynthesis pathway > GDP-D-mannose pyrophosphorylase (VTC1) (2); Redox homeostasis > ascorbate-based redox regulation > ascorbate metabolism > L-galactose biosynthesis pathway > GDP-D-mannose-epimerase (GME) (3); Redox homeostasis > ascorbate-based redox regulation > ascorbate metabolism > L-galactose biosynthesis pathway > GDP-L-galactose phosphorylase (VTC2/5) (2); Redox homeostasis > ascorbate-based redox regulation > ascorbate metabolism > L-galactose biosynthesis pathway > L-galactose-1-phosphate phosphatase (VTC4) (2); Redox homeostasis > ascorbate-based redox regulation > ascorbate metabolism > L-galactose biosynthesis pathway > L-galactose dehydrogenase (GalDH) (2); Redox homeostasis > ascorbate-based redox regulation > ascorbate metabolism > L-galactose biosynthesis pathway > L-galactono-1,4-lactone dehydrogenase (GLDH) (3)

Redox homeostasis > ascorbate-based redox regulation > ascorbate metabolism > L-galactose biosynthesis pathway > phosphomannose isomerase (PMI) (4):
- MD09G1253100
- MD17G1244800
- MD16G1040600
- MD13G1039700

Redox homeostasis > ascorbate-based redox regulation > ascorbate metabolism > L-galactose biosynthesis pathway > phosphomannomutase (PMM) (2):
MD01G1053400 MD07G1141700

Redox homeostasis > ascorbate-based redox regulation > ascorbate metabolism > L-galactose biosynthesis pathway > GDP-D-mannose pyrophosphorylase (VTC1) (2):
- MD01G1139900
- MD07G1204200

Redox homeostasis > ascorbate-based redox regulation > ascorbate metabolism > L-galactose biosynthesis pathway > GDP-D-mannose-epimerase (GME) (3):
- MD04G1224100
- MD04G1224200
- MD12G1240900

Redox homeostasis > ascorbate-based redox regulation > ascorbate metabolism > L-galactose biosynthesis pathway > GDP-L-galactose phosphorylase (VTC2/5) (2):
MD11G1211800, MD03G1195300

Redox homeostasis > ascorbate-based redox regulation > ascorbate metabolism > L-galactose biosynthesis pathway > L-galactose-1-phosphate phosphatase (VTC4) (2):
MD10G1334900 MD05G1359400

Redox homeostasis > ascorbate-based redox regulation > ascorbate metabolism > L-galactose biosynthesis pathway > L-galactose dehydrogenase (GalDH) (2):
- MD05G1113100
- MD10G1115600

Redox homeostasis > ascorbate-based redox regulation > ascorbate metabolism > L-galactose biosynthesis pathway > L-galactono-1,4-lactone dehydrogenase (GLDH) (3):
- MD00G1048800
- MD00G1074000
- MD12G1091400
